Pathway: Exopolysaccharide biosynthesis - Caulobacter inopinatus
KEGG pathway ciw00543
Organism: Caulobacter inopinatus (Prokaryotes > Bacteria > Alphaproteobacteria > Caulobacter)
Projected from a reference pathway through KEGG orthologs, so not all of it need apply to this organism.
Only part of this genome's gene assignments is listed here.
Class: Metabolism > Glycan biosynthesis and metabolism

## Genes
* cysE (ABOZ73_15235): serine O-acetyltransferase [K00640; EC 2.3.1.30]
